Solute transport > channels > VIC superfamily > cation channel (DMI1)
Arabidopsis thaliana, MapMan bin assignment (PLAZA 5.0)

Identifier: 24.3.2.5
Parent bin: Solute transport > channels > VIC superfamily

Genes assigned to this bin (3):
- AT5G02940 (ion channel POLLUX-like protein, putative (DUF1012))
- AT5G43745 (ion channel POLLUX-like protein, putative (DUF1012))
- AT5G49960 (ion channel protein)
